Organism: Paenibacillus donghaensis. Proteins placed by automatic annotation (unreviewed entries).

Sub-pathway: L-cysteine from L-serine
Step 1 of 2: serine O-acetyltransferase (EC 2.3.1.30). Genes: cysE (B9T62_28780, A0A2Z2KZY6)
  L-serine + acetyl-CoA = O-acetyl-L-serine + CoA [RHEA:24560]
Step 2 of 2: cysteine synthase (EC 2.5.1.47). Genes: cysK (B9T62_32450, A0A2Z2KE78), cysK (B9T62_00730, A0A2Z2KFF5)
  O-acetyl-L-serine + hydrogen sulfide = L-cysteine + acetate [RHEA:14829]

Pathway: L-cysteine biosynthesis (amino-acid biosynthesis) in Paenibacillus donghaensis.
